Organism: Digitaria exilis
Source: MapMan bin assignment (PLAZA 5.0)

Acids (49):
Dexi1A01G0023760 DexiUA01G0008920 Dexi9A01G0010860 Dexi1B01G0022800 Dexi9A01G0016230 Dexi7B01G0008700 Dexi2A01G0031550 Dexi9A01G0039540 Dexi3A01G0022040 Dexi5B01G0038420 Dexi1A01G0024580 DexiUA01G0023980 Dexi9A01G0041860 Dexi5A01G0038650 Dexi3B01G0022740 Dexi7B01G0008790 Dexi3B01G0035920 Dexi7A01G0007740 Dexi9B01G0030220 Dexi1B01G0023490 Dexi6A01G0016830 Dexi6A01G0013260 Dexi9A01G0037950 Dexi5A01G0032480 Dexi1A01G0024800
Dexi9B01G0041010 Dexi4B01G0007410 Dexi4A01G0007090 Dexi6B01G0011380 DexiUA01G0013540 Dexi9B01G0036880 Dexi5B01G0032650 Dexi3B01G0010250 Dexi6B01G0014160 Dexi9B01G0038520 Dexi1A01G0023750 Dexi9A01G0015390 Dexi9B01G0013120 Dexi7A01G0007880 Dexi9A01G0031360 DexiUA01G0003480 Dexi3B01G0006280 Dexi2B01G0030440 Dexi9B01G0012140 Dexi3B01G0006270 Dexi3A01G0010080 DexiUA01G0023970 Dexi9B01G0010410 Dexi3A01G0034200

Histidine (23):
Dexi9A01G0047910, Dexi7A01G0018970, Dexi9A01G0040910, DexiUA01G0026190, Dexi2A01G0021260, Dexi9B01G0044480, Dexi5B01G0013280, Dexi7B01G0019760, Dexi9B01G0047320, Dexi1B01G0024180, Dexi3A01G0033060, Dexi1A01G0025290, Dexi3B01G0034480, Dexi9B01G0005970, Dexi9A01G0006280, Dexi9A01G0045220, Dexi3A01G0024520, Dexi5A01G0012990, Dexi5A01G0025560, Dexi9B01G0040020, Dexi2B01G0019880, Dexi5A01G0011700, Dexi5B01G0025820

Arginine and ornithine transporter (2):
Dexi9B01G0017730, Dexi9A01G0018060

MapMan bin: Amino acid metabolism > biosynthesis > glutamate family
Identifier: 4.1.1
Parent bin: Amino acid metabolism > biosynthesis
Child terms with annotated genes: Amino acid metabolism > biosynthesis > glutamate family > glutamate-derived amino acids (49); Amino acid metabolism > biosynthesis > glutamate family > histidine (23); Amino acid metabolism > biosynthesis > glutamate family > arginine and ornithine transporter (2)
